EMBL GEMs Methylosarcina fibrata AML C10: genome-scale metabolic model of Methylosarcina fibrata AML C10
Built automatically with CarveMe from the RefSeq genome (Machado et al. 2018, PMID 30192979).

The model has 1539 reactions, 1133 metabolites and 761 genes. Metabolites by compartment: cytosol 824, periplasm 178, extracellular space 131.
The model file names no subsystems; reactions are grouped by the subsystem or pathway that their identifiers have in BiGG, VMH, KEGG or MetaCyc, so a group may be only a fragment of its pathway.

Subsystems (reactions, genes):
- Glycerophospholipid metabolism: 142, 23
- Cofactor and Prosthetic Group Biosynthesis: 139, 119
- Exchange and demand reactions: 134, 0
- Cell Envelope Biosynthesis: 100, 40
- Nucleotide Salvage Pathway: 95, 53
- Transport, Inner Membrane: 90, 28
- Transport, Outer Membrane Porin: 64, 4
- Alternate Carbon Metabolism: 63, 56
- Transport: 50, 31
- Membrane Lipid Metabolism: 50, 19
- Inorganic Ion Transport and Metabolism: 41, 31
- Lipopolysaccharide Biosynthesis / Recycling: 39, 26
- Arginine and proline metabolism: 35, 32
- Oxidative Phosphorylation: 28, 47
- Murein Recycling: 26, 20
- Transport, extracellular: 23, 11
- Glycolysis / Gluconeogenesis: 23, 36
- Purine and Pyrimidine Biosynthesis: 22, 22
- Transport, Outer Membrane: 19, 11
- Tyrosine, Tryptophan, and Phenylalanine Metabolism: 19, 21
- Lysine metabolism: 16, 7
- Reactions with no subsystem: 15, 9
- Valine, leucine, and isoleucine metabolism: 14, 10
- Methionine Metabolism: 13, 10
- Pentose phosphate pathway: 13, 13
- Murein Biosynthesis: 12, 6
- Cysteine Metabolism: 11, 17
- Folate Metabolism: 11, 10
- Threonine and Lysine Metabolism: 11, 14
- PHAs Metabolism: 10, 1
- Citric Acid Cycle: 10, 17
- Pyruvate metabolism: 9, 10
- Histidine metabolism: 9, 13
- Glycine and Serine Metabolism: 9, 9
- Nitrogen metabolism: 8, 8
- Carbohydrates and related molecules: 7, 4
- Tyrosine metabolism: 5, 3
- Alanine and Aspartate Metabolism: 5, 7
- Energy Metabolism: 5, 3
- Glutamate metabolism: 5, 7
- Vitamins and Cofactor Biosynthesis: 5, 3
- NAD Metabolism: 5, 4
- Amino Acid Metabolism: 4, 4
- Methylglyoxal Metabolism: 4, 6
- Valine, leucine and isoleucine degradation: 4, 2
- Fatty Acid Metabolism: 4, 1
- Central Metabolism: 4, 4
- Lipids: 3, 1
- TCA cycle: 3, 3
- Sulfur metabolism: 3, 3
- Glycine, serine and threonine metabolism: 3, 1
- Other Amino Acid Metabolism: 3, 3
- Pyrimidine metabolism: 3, 3
- Folate biosynthesis: 3, 3
- Polyprenyl Metabolism: 3, 2
- Fatty acid activation: 3, 1
- Glyoxylate and dicarboxylate metabolism: 3, 3
- Glycine, serine, alanine, and threonine metabolism: 3, 3
- Amino acids and related molecules: 3, 1
- Anaplerotic Reactions: 3, 4
- Fatty Acid Degradation: 2, 2
- Purine synthesis: 2, 1
- Starch and sucrose metabolism: 2, 2
- Aromatic Compound degradation: 2, 0
- Putative Transporters: 2, 1
- Riboflavin metabolism: 2, 3
- Phosphate and sulfur: 2, 0
- Membrane bioenergetics: 2, 0
- Glucan Metabolism: 2, 1
- Glyoxylate Metabolism: 2, 1
- Fructose and mannose metabolism: 2, 1
- Biomass and maintenance functions: 2, 3
- Gluconeogenesis: 2, 2
- Respiration: 2, 2
- Glycogen and sucrose metabolism: 2, 2
- Xylan Metabolism: 2, 1
- Propanoate metabolism: 1, 1
- Pyruvate Met: 1, 1
- Nucleotides and nucleic acids: 1, 0
- Coenzymes and prosthetic groups: 1, 0
- IMP Biosynthesis: 1, 2
- Stickland Reaction: 1, 1
- Redox Metabolism: 1, 2
- Cellulose Metabolism: 1, 0
- Transport, ABC system: 1, 0
- Alternate Carbon and Nitrogen source, Amines and Polyamines Metabolism: 1, 1
- Purine metabolism: 1, 0
- Lysine biosynthesis: 1, 1
- Pyrimidine catabolism: 1, 1
- Methane metabolism: 1, 7
- Galactose metabolism: 1, 0
- One carbon pool by folate: 1, 0
- Membrane Metabolism: 1, 0
- Glycerolipid metabolism: 1, 1
- Butanoate metabolism: 1, 3
- Citrate cycle (TCA cycle): 1, 1
- Anaplerotic Pathway: 1, 0
- Laminarine Metabolism: 1, 1
- Nucleotide Metabolism: 1, 1
- Photosynthesis: 1, 1
- 1 2 Propanediol Catabolism: 1, 0
- Nicotinate and nicotinamide metabolism: 1, 1
- Other: 1, 0
- Nitrite metabolism: 1, 1
- Glutathione metabolism: 1, 1
- Vitamin B6 metabolism: 1, 0
- Pyridoxine Metabolism: 1, 0
- Nucleotides: 1, 2
- Secondary transporters: 1, 1
- Alanine, aspartate and glutamate metabolism: 1, 1
- Lipopolysaccharide biosynthesis: 1, 0
- Cofactor and Prosthetic Group Metabolism: 1, 2
- Tryptophan metabolism: 1, 2
- UREA CYCLE: 1, 7

Biomass reaction Biomass reaction: 0.000215957 10-Formyltetrahydrofolate + 0.497466 L-Alanine + 0.000215957 S-Adenosyl-L-methionine + 0.286451 L-Arginine + 0.233442 L-Asparagine + 0.233442 L-Aspartate + 52.4155 ATP + 0.00504062 Calcium + 0.00504062 Chloride + 0.000557809 Coenzyme A + 9.68419e-05 Co2+ + 0.129292 CTP + 0.000686609 Cu2+ + 0.0886878 L-Cysteine + 0.0253397 DATP + 0.0261638 DCTP + 0.0261638 DGTP + 0.0253397 DTTP + 0.000215957 Flavin adenine dinucleotide oxidized + 0.00650293 Fe2+ + 0.00756142 Fe3+ + 0.254849 L-Glutamine + 0.254849 L-Glutamate + 0.59329 Glycine + 0.208303 GTP + 47.0666 H2O + 0.0917461 L-Histidine + 0.281354 L-Isoleucine + 0.189029 Potassium + 0.436303 L-Leucine + 0.332324 L-Lysine + 0.148832 L-Methionine + 0.00840103 Magnesium + 0.000215957 5,10-Methylenetetrahydrofolate + 0.000669178 Mn2+ + 9.68419e-05 Menaquinol 8 + 0.00177318 Nicotinamide adenine dinucleotide + 0.000432883 Nicotinamide adenine dinucleotide phosphate + 0.179414 L-Phenylalanine + 0.214074 L-Proline + 0.000215957 Pyridoxal 5'-phosphate + 0.000215957 Riboflavin + 0.208977 L-Serine + 0.004201 Sulfate + 0.000215957 5,6,7,8-Tetrahydrofolate + 0.000215957 Thiamine diphosphate + 0.245675 L-Threonine + 0.0550478 L-Tryptophan + 0.133541 L-Tyrosine + 0.0968419 Undecaprenyl-diphospho-N-acetylmuramoyl-(N-acetylglucosamine)-L-ala-D-glu-meso-2,6-diaminopimeloyl-D-ala-D-ala + 0.139553 UTP + 0.409798 L-Valine + 0.000330231 Zinc => 52.2462 ADP + 52.2462 H+ + 52.242 Phosphate + 0.749462 Diphosphate